NAD(+) biosynthesis in Armillaria gallica

Class: Cofactor biosynthesis. Proteins placed by automatic annotation (unreviewed entries).

Sub-pathway: nicotinate D-ribonucleotide from nicotinate
Step 1 of 1: nicotinate phosphoribosyltransferase (EC 6.3.4.21). Genes: ARMGADRAFT_979233 (A0A2H3EMI0)
  5-phospho-alpha-D-ribose 1-diphosphate + nicotinate + ATP + H2O = nicotinate beta-D-ribonucleotide + ADP + phosphate + diphosphate [RHEA:36163]

Sub-pathway: quinolinate from L-kynurenine
Step 1 of 3: kynurenine 3-monooxygenase (EC 1.14.13.9). Genes: BNA4 (ARMGADRAFT_962589, A0A2H3EAT7)
  L-kynurenine + NADPH + O2 + H(+) = 3-hydroxy-L-kynurenine + NADP(+) + H2O [RHEA:20545]
Step 2 of 3: kynureninase (EC 3.7.1.3). Genes: BNA5 (ARMGADRAFT_1061305, A0A2H3DNI4)
  L-kynurenine + H2O = anthranilate + L-alanine + H(+) [RHEA:16813]
  3-hydroxy-L-kynurenine + H2O = 3-hydroxyanthranilate + L-alanine + H(+) [RHEA:25143]
Step 3 of 3: 3-hydroxyanthranilate 3,4-dioxygenase (EC 1.13.11.6). Genes: BNA1 (ARMGADRAFT_1018874, A0A2H3CRE0)
  3-hydroxyanthranilate + O2 = (2Z,4Z)-2-amino-3-carboxymuconate 6-semialdehyde [RHEA:17953]

Sub-pathway: nicotinate D-ribonucleotide from quinolinate
Step 1 of 1: nicotinate-nucleotide diphosphorylase (carboxylating) (EC 2.4.2.19). Genes: ARMGADRAFT_980839 (A0A2H3E830)
  nicotinate beta-D-ribonucleotide + CO2 + diphosphate = quinolinate + 5-phospho-alpha-D-ribose 1-diphosphate + 2 H(+) [RHEA:12733]

Sub-pathway: deamido-NAD(+) from nicotinate D-ribonucleotide
Step 1 of 1: nicotinate-nucleotide adenylyltransferase (EC 2.7.7.18); nicotinamide-nucleotide adenylyltransferase (EC 2.7.7.1). Genes: ARMGADRAFT_975390 (A0A2H3D5T0)
  nicotinate beta-D-ribonucleotide + ATP + H(+) = deamido-NAD(+) + diphosphate [RHEA:22860]
  beta-nicotinamide D-ribonucleotide + ATP + H(+) = diphosphate + NAD(+) [RHEA:21360]

Sub-pathway: NAD(+) from deamido-NAD(+) (L-Gln route)
Step 1 of 1: NAD(+) synthase (glutamine-hydrolyzing) (EC 6.3.5.1). Genes: ARMGADRAFT_1051349 (A0A2H3E640)
  deamido-NAD(+) + L-glutamine + ATP + H2O = L-glutamate + AMP + diphosphate + NAD(+) + H(+) [RHEA:24384]
